A KEGG organism pathway
Organism: Vibrio vulnificus 93U204 (Prokaryotes > Bacteria > other Gammaproteobacteria > Vibrio)
Genes are placed on KEGG's reference pathway by orthology. The organism may not use every step.

Interactions and regulation (reference wiring, genes placed by orthology)
Key: -> activation, -| inhibition, => induced expression, =| repressed expression, --- binding, -+- dissociation, ..> indirect effect, -/- lost interaction, ... state change.
VV93_v1c39010 [hlyA] -> Cl- (phosphorylation)

Genes
lasB (VV93_v1c43660): pseudolysin [K08604; EC 3.4.24.25]
VV93_v1c39010: cytotoxin, cytolysin VvhA [K10948]
VV93_v1c39730: RTX repeat-containing cytotoxin [K10953]
VV93_v1c15540: toxin [K10954]
VV93_v1c37810: toxin [K10954]
VV93_v1c38000: zona occludens toxin [K10954]

Name of this pathway: Vibrio cholerae infection - Vibrio vulnificus 93U204
KEGG pathway vvl05110
Class: Human Diseases > Infectious disease: bacterial

Cholera toxin (CTX) is one of the main virulence factors of Vibrio cholerae. Once secreted, CTX B-chain (CTXB) binds to ganglioside GM1 on the surface of the host's cells. After binding takes place, the entire CTX complex is carried from plasma membrane (PM) to endoplasmic reticulum (ER). In the ER, the A-chain (CTXA) is recognized by protein disulfide isomerase (PDI), unfolded, and delivered to the membrane where the membrane-associated ER-oxidase, Ero1, oxidizes PDI to release the CTXA into the protein-conducting channel, Sec61. CTXA is then retro-translocated to the cytosol and induces water and electrolyte secretion by increasing cAMP levels via adenylate cyclase (AC) to exert toxicity. Other than CTX, Vibrio cholerae generates several toxins that are perilous to eukaryotic cells. Zonula occludens toxin (ZOT) causes tight junction disruption through protein kinase C-dependent actin polymerization. RTX toxin (RtxA) causes actin depolymerization by covalently cross-linking actin monomers into dimers, trimers, and higher multimers. Vibrio cholerae cytolysin (VCC) is an important pore-forming toxin. The assembly of VCC anion channels in cells cause vacuolization and lysis.
